Organism: Acinetobacter pittii PHEA-2. Proteins placed by automatic annotation (unreviewed entries).

Sub-pathway: glutathione from L-cysteine and L-glutamate
Step 1 of 2: glutamate--cysteine ligase (EC 6.3.2.2). Genes: gshA (BDGL_002837, F0KHG2)
  L-cysteine + L-glutamate + ATP = gamma-L-glutamyl-L-cysteine + ADP + phosphate + H(+) [RHEA:13285]
Step 2 of 2: glutathione synthase (EC 6.3.2.3). Genes: gshB (BDGL_002804, F0KHC9)
  gamma-L-glutamyl-L-cysteine + glycine + ATP = glutathione + ADP + phosphate + H(+) [RHEA:13557]

Pathway: glutathione biosynthesis (sulfur metabolism) in Acinetobacter pittii PHEA-2.
